Pathway: Cyanoamino acid metabolism - Adlercreutzia hattorii
KEGG pathway ahat00460
Organism: Adlercreutzia hattorii (Prokaryotes > Bacteria > Actinomycetota > Adlercreutzia)
The steps and any description are KEGG's general ones. This genome's genes are matched to them by orthology.
Class: Metabolism > Metabolism of other amino acids

Reactions:
  alpha-Aminopropiononitrile => Alanine. alpha-Aminopropiononitrile + 2 H2O <=> Alanine + Ammonia (R03542, EC 3.5.5.1). Catalysed by nitrilase: ADCFC_21810.
  gamma-Amino-gamma-cyanobutanoate => Glutamate. gamma-Amino-gamma-cyanobutanoate + 2 H2O <=> Glutamate + Ammonia (R01887, EC 3.5.5.1). Catalysed by nitrilase: ADCFC_21810.
  L-Asparagine => L-Aspartate. L-Asparagine + H2O <=> L-Aspartate + Ammonia (R00485, EC 3.5.1.1). Catalysed by L-asparaginase: tsf (ADCFC_09360).
  Glycine <=> L-Serine. 5,10-Methylenetetrahydrofolate + Glycine + H2O <=> Tetrahydrofolate + L-Serine (R00945, EC 2.1.2.1). Catalysed by glycine hydroxymethyltransferase: glyA (ADCFC_16090).
